GDP-alpha-D-mannose biosynthesis in Tortispora caseinolytica NRRL Y-17796

Class: Nucleotide-sugar biosynthesis. Proteins placed by automatic annotation (unreviewed entries).

Sub-pathway: alpha-D-mannose 1-phosphate from D-fructose 6-phosphate
Step 1 of 2: mannose-6-phosphate isomerase (EC 5.3.1.8). Genes: CANCADRAFT_1207 (A0A1E4TLH2)
  D-mannose 6-phosphate = D-fructose 6-phosphate [RHEA:12356]
Step 2 of 2: phosphomannomutase (EC 5.4.2.8). Genes: CANCADRAFT_82609 (A0A1E4TK73)
  alpha-D-mannose 1-phosphate = D-mannose 6-phosphate [RHEA:11140]

Sub-pathway: GDP-alpha-D-mannose from alpha-D-mannose 1-phosphate (GTP route)
Step 1 of 1: mannose-1-phosphate guanylyltransferase (EC 2.7.7.13). Genes: CANCADRAFT_32918 (A0A1E4TDB8)
  alpha-D-mannose 1-phosphate + GTP + H(+) = GDP-alpha-D-mannose + diphosphate [RHEA:15229]
